Organism: Rattus norvegicus (translated from human by orthology)
Evidence: text mining, prediction, high-throughput screens or automatic expansion of pathway diagrams; not curated as such by hand

Text-mined or predicted regulation:
- Transcription factors without a cited paper, each regulates transcription of [this gene product]: A0A0G2K7Q3, Bcl6, Bhlhe40, Hhex, Hnf4g, Pax5, Relb, Sp4, Thap1, Zbtb7a, Zeb2 [ReMap, DoRothEA confidence D]; A0A8I5ZMQ8, Egr1, Ets1, Fos, Foxa1, Hnf4a, Mitf, Tfap2c, Zfp263 [PAZAR, DoRothEA confidence D]; Ep300 [ENCODE-distal]; Gata3 [JASPAR, PAZAR, DoRothEA confidence C]

Target: A6KQ80
Identifier: A6KQ80